Organism: Punica granatum
Source: MapMan bin assignment (PLAZA 5.0)

Genes assigned to this bin (1):
- PGR042G3637

MapMan bin: Cellular respiration > tricarboxylic acid cycle > succinate dehydrogenase complex > assembly > assembly factor (SDHAF4)
Identifier: 2.3.6.2.2
Parent bin: Cellular respiration > tricarboxylic acid cycle > succinate dehydrogenase complex > assembly
